Organism: Metapseudomonas resinovorans NBRC 106553. Proteins placed by automatic annotation (unreviewed entries).

Sub-pathway: 2,5-dioxopentanoate from D-glucarate
Step 1 of 2: glucarate dehydratase (EC 4.2.1.40). Genes: gudD (PCA10_06340, S6AR28)
  D-glucarate = 5-dehydro-4-deoxy-D-glucarate + H2O [RHEA:14573]
Step 2 of 2: 5-dehydro-4-deoxyglucarate dehydratase (EC 4.2.1.41). Genes: PCA10_06300 (S6ACF2)
  5-dehydro-4-deoxy-D-glucarate + H(+) = 2,5-dioxopentanoate + CO2 + H2O [RHEA:24608]

Pathway: D-glucarate degradation (carbohydrate acid metabolism) in Metapseudomonas resinovorans NBRC 106553.
